One subsystem of EMBL GEMs Rhizobium lusitanum P1 7, a genome-scale metabolic model of Rhizobium lusitanum P1 7: 3 reactions and 9 genes.
The model file names no subsystems; reactions are grouped by the subsystem or pathway that their identifiers have in BiGG, VMH, KEGG or MetaCyc, so a group may be only a fragment of its pathway.

reaction | equation | compartment | EC | gene rule | PMID
Alcohol dehydrogenase  glycerol  NADP | D-Glyceraldehyde + H+ + NADPH => Glycerol + NADP+ | cytosol | 1.1.1.72 | WP_037192941.1 or WP_047560993.1 or WP_092576823.1 | -
Dihydroxyacetone kinase | ATP + Dihydroxyacetone => ADP + Dihydroxyacetone phosphate + H+ | cytosol | 2.7.1.29 | WP_037199165.1 or WP_037200086.1 or WP_092574561.1 | -
D-Glyceraldehyde dehydrogenase | D-Glyceraldehyde + H2O + NAD+ => (R)-Glycerate + 2 H+ + NADH | cytosol | 1.2.1.3 | WP_028753517.1 or WP_037192604.1 or WP_037202882.1 | -

Genes: WP_037192941.1, WP_047560993.1, WP_092576823.1, WP_037199165.1, WP_037200086.1, WP_092574561.1, WP_028753517.1, WP_037192604.1, WP_037202882.1

Subsystem: Glycerolipid metabolism